Organism: Fragaria vesca
Source: MapMan bin assignment (PLAZA 5.0)

Genes assigned to this bin (3):
- FvH4_2g12700
- FvH4_4g31451
- FvH4_5g00540

MapMan bin: Lipid metabolism > sphingolipid biosynthesis > sphingobase hydroxylase (SBH)
Identifier: 5.4.4
Parent bin: Lipid metabolism > sphingolipid biosynthesis
